Glycogen metabolism in Echinostoma caproni

Class: Glycan biosynthesis. Proteins placed by automatic annotation (unreviewed entries).

Other members. Genes: ECPE_LOCUS6873 (A0A183AIT6), ECPE_LOCUS9183 (A0A183AQE8), ECPE_LOCUS10165 (A0A183AT80), ECPE_LOCUS12874 (A0A183B0Y9), ECPE_LOCUS16852 (A0A183BCB7), ECPE_LOCUS17641 (A0A183BEK6)
